EMBL GEMs Methylocapsa acidiphila B2: Folate Metabolism
Organism: Methylocapsa acidiphila B2
12 reactions and 10 genes.
The model file names no subsystems; reactions are grouped by the subsystem or pathway that their identifiers have in BiGG, VMH, KEGG or MetaCyc, so a group may be only a fragment of its pathway.

1. Formate-tetrahydrofolate ligase (FTHFLi), EC 6.3.4.3
   ATP + Formate + 5,6,7,8-Tetrahydrofolate => 10-Formyltetrahydrofolate + ADP + Phosphate  (cytosol)
   Genes: WP_026608292.1

2. Methenyltetrahydrofolate cyclohydrolase (MTHFC), EC 3.5.4.9
   H2O + 5,10-Methenyltetrahydrofolate <=> 10-Formyltetrahydrofolate + H+  (cytosol)
   Genes: WP_026605688.1 or WP_026608292.1

3. Glycolaldehyde dehydrogenase (GCALDD), EC 1.2.1.21
   Glycolaldehyde + H2O + NAD+ => Glycolate + 2 H+ + NADH  (cytosol)
   Genes: WP_036255511.1

4. 2-amino-4-hydroxy-6-hydroxymethyldihydropteridine diphosphokinase (HPPK)
   ATP + 2 Amino 4 hydroxy 6 hydroxymethyl 7 8 dihydropteridine => AMP + H+ + 2 Amino 4 hydroxy 6 hydroxymethyl 7 8 dihydropteridine diphosphate  (cytosol)
   Genes: WP_051335747.1

5. Dihydropteroate synthase (FOLD3), EC 2.5.1.15
   4-Aminobenzoate + 2 Amino 4 hydroxy 6 hydroxymethyl 7 8 dihydropteridine diphosphate => Dihydropteroate + Diphosphate  (cytosol)
   Genes: WP_026607379.1

6. Methylenetetrahydrofolate dehydrogenase  NAD (MTHFD2i), EC 1.5.1.15
   5,10-Methylenetetrahydrofolate + NAD+ => 5,10-Methenyltetrahydrofolate + NADH  (cytosol)
   Genes: WP_026606571.1

7. Tetrahydrofolate aminomethyltransferase (THFAT), EC 2.1.2.10
   H2O + 5,10-Methenyltetrahydrofolate => 5-Formyltetrahydrofolate + H+  (cytosol)
   Genes: WP_026606607.1

8. Aminomethyltransferase (FOMETRi), EC 2.1.2.10
   5-Formyltetrahydrofolate + H+ => H2O + 5,10-Methenyltetrahydrofolate  (cytosol)
   Genes: WP_026607205.1

9. 5,10-methylenetetrahydrofolate reductase (NADH) (MTHFR2), EC 1.5.1.20
   2 H+ + 5,10-Methylenetetrahydrofolate + NADH => 5-Methyltetrahydrofolate + NAD+  (cytosol)
   Genes: WP_026605766.1

10. 5,10-methylenetetrahydrofolate reductase (NADH) (MTHFR2_1), EC 1.5.1.20
   H+ + 5,10-Methylenetetrahydrofolate + NADH => 5-Methyltetrahydrofolate + NAD+  (cytosol)
   Genes: WP_026605766.1

11. Dihydrofolate reductase (DHFOR2)
   7,8-Dihydrofolate + NADP+ <=> NADPH + Folate  (cytosol)

12. Folate reductase (FOLR2), EC 1.5.1.3
   NADPH + Folate => 7,8-Dihydrofolate + NADP+  (cytosol)
   Genes: WP_026605988.1